RNA processing > RNA modification > tRNA methylation > TRM9-TRM112 tRNA uridine-methyltransferase complex > component TRM112
Triticum turgidum, MapMan bin assignment (PLAZA 5.0)

Identifier: 16.5.7.4.2
Parent bin: RNA processing > RNA modification > tRNA methylation > TRM9-TRM112 tRNA uridine-methyltransferase complex

Genes assigned to this bin (2):
- TRITD2Av1G051430
- TRITD2Bv1G063150
